Organism: Bifidobacterium thermophilum RBL67. Proteins placed by automatic annotation (unreviewed entries).

Sub-pathway: D-alanine from L-alanine
Step 1 of 1: alanine racemase (EC 5.1.1.1). Genes: alr (D805_1230, M4RSP2)
  L-alanine = D-alanine [RHEA:20249]

Pathway: D-alanine biosynthesis (amino-acid biosynthesis) in Bifidobacterium thermophilum RBL67.
